A KEGG organism pathway
Organism: Vibrio kanaloae (Prokaryotes > Bacteria > other Gammaproteobacteria > Vibrio)
The steps and any description are KEGG's general ones. This genome's genes are matched to them by orthology.

## Reactions
- L-Methionine => S-Adenosyl-L-methionine. Orthophosphate + Diphosphate + S-Adenosyl-L-methionine <=> ATP + L-Methionine + H2O (R00177, EC 2.5.1.6). Catalysed by S-adenosylmethionine synthetase: metK (BTD91_08555).
- 3-Dehydroshikimate => 3,5-Dehydroshikimate. 3-Dehydroshikimate + NADP+ <=> 3,5-Dehydroshikimate + NADPH + H+ (R12885, EC 1.1.1.25). Catalysed by shikimate dehydrogenase: aroE (BTD91_06505).

The pathway described above: Biosynthesis of various plant secondary metabolites - Vibrio kanaloae
KEGG pathway vka00999
Class: Metabolism > Biosynthesis of other secondary metabolites
